Pentose and glucuronate interconversion in Tolumonas auensis DSM 9187

Class: Carbohydrate metabolism. Proteins placed by automatic annotation (unreviewed entries).

Member: glucuronate isomerase (EC 5.3.1.12). Genes: uxaC (Tola_2882, C4LCG9)
  D-glucuronate = D-fructuronate [RHEA:13049]
  aldehydo-D-galacturonate = keto-D-tagaturonate [RHEA:27702]
Member: glucuronate isomerase (EC 5.3.1.12). Genes: uxaC (Tola_3025, C4LD83)
  aldehydo-D-galacturonate = keto-D-tagaturonate [RHEA:27702]
  D-glucuronate = D-fructuronate [RHEA:13049]
